# Cell wall organisation > cell wall proteins > hydroxyproline-rich glycoprotein activities

Organism: Beta vulgaris subsp. vulgaris
Source: MapMan bin assignment (MapMan store resource 534)

Cell wall organisation > cell wall proteins > hydroxyproline-rich glycoprotein activities > arabinogalactan-protein activities (30):
bv7_180080_eahy, bv9_209410_cyzr, bv4_071330_pffg, bv5_115720_cxkf, bv1_019720_npmu, bv3_059710_nwtm, bv7_173930_nmpy, bv7_171740_dofm, bv5_119490_sxrk, bv3_066960_ythe, bv8_187880_ztwo, bv5_110860_trkf, bv5_108940_xiji, bv7_171400_fise, bv9_206520_irex, bv2_030750_hhra, bv3_068760_whox, bv6_154980_srnw, bv4_090450_cjic, bv6_127670_ryze, bv9_207990_ogis, bv3_052660_djiu, bv6_142880_sftg, bv7_162300_fpyr, bv2_034850_ufdh,
bv5_125210_gkcy, bv5_099480_gnes, bv5_119500_cuwt, bv8_190310_kiig, bv5_119510_geht

Cell wall organisation > cell wall proteins > hydroxyproline-rich glycoprotein activities > proline-rich protein activities (6):
- bv7_163370_youy
- bv1_019200_eqko
- bv4_086400_qomn
- bv3_055640_pnsg
- bv4_086370_diso
- bv4_086360_cwcy

Cell wall organisation > cell wall proteins > hydroxyproline-rich glycoprotein activities > extensin activities (14):
bv2_030960_kagn, bv2_034950_jxjw, bv2_038000_yirr, bv2_041690_josd, bv3_051080_ruqg, bv3_061230_fyjy, bv3_070060_sozo, bv4_073690_gzoz, bv4_073700_zcfz, bv5_102380_otmn, bv7_177010_rwxo, bv8_196020_xzwq, bv9_205150_orwq, bv9_218430_rqte

Identifier: 21.4.1
Parent bin: Cell wall organisation > cell wall proteins
Child terms with annotated genes: Cell wall organisation > cell wall proteins > hydroxyproline-rich glycoprotein activities > arabinogalactan-protein activities (30); Cell wall organisation > cell wall proteins > hydroxyproline-rich glycoprotein activities > proline-rich protein activities (6); Cell wall organisation > cell wall proteins > hydroxyproline-rich glycoprotein activities > extensin activities (14)
